# Cationic antimicrobial peptide (CAMP) resistance - Proteiniclasticum sp. QWL-01
KEGG pathway proq01503
Organism: Proteiniclasticum sp. QWL-01 (Prokaryotes > Bacteria > Clostridia > Proteiniclasticum)
Derived from the reference map by orthology, which does not show that the pathway is active here.
Only part of this genome's gene assignments is listed here.
Class: Human Diseases > Drug resistance: antimicrobial

Genes
  P6M73_00085: N-acetylmuramoyl-L-alanine amidase [K01448; EC 3.5.1.28]
